One subsystem of Path2Models BMID000000141103, a genome-scale metabolic model of Tribolium castaneum: 1 reaction and 1 gene.
The model assigns no subsystems; reactions are grouped by the KEGG pathway of their KEGG reaction, so a group may be only a fragment of its pathway. Arrows are two-way because the pipeline did not curate directions.

1. Acetyl-CoA:carbon-dioxide ligase (ADP-forming), EC 6.4.1.2
   H(+) + malonyl-CoA(5-) + ADP + phosphate <=> acetyl-CoA(4-) + ATP + bicarbonate  (intracellular)
   Genes: ACC

Subsystem: Tetracycline biosynthesis